Streptomyces clavuligerus F1D1
==============================

Carbohydrate-active enzymes of this genome, by CAZy family (locus or protein name [GenBank protein]).
Taxonomy ID: 1901
Lineage: cellular organisms; Bacteria; Bacillati; Actinomycetota; Actinomycetes; Kitasatosporales; Streptomycetaceae; Streptomyces
Glycoside Hydrolases (GH) in 76 proteins; GlycosylTransferases (GT) in 53 proteins; Polysaccharide Lyases (PL) in 5 proteins; Carbohydrate Esterases (CE) in 8 proteins; Auxiliary Activitys (AA) in 5 proteins; Carbohydrate-Binding Modules (CBM) in 48 proteins

GH1 (1): I3J04_04570 [QPL62194.1]
GH3 (2): I3J04_18985 [QPL64738.1]; I3J04_08360 [QPL62872.1]
GH4 (2): I3J04_26875 [QPL66128.1]; I3J04_19400 [QPL64811.1]
GH6 (1): I3J04_18615 [QPL64680.1]
GH13 (5): I3J04_21180 [QPL65119.1]; I3J04_21200 [QPL65123.1]; I3J04_07175 (TreS) [QPL62657.1]; I3J04_04545 (TreY) [QPL62190.1]; I3J04_07170 [QPL62656.1]
GH13+CBM41+CBM41+CBM48+GH13 (1): I3J04_21205 (PulA) [QPL65124.1]
GH15 (2): I3J04_23070 [QPL65454.1]; I3J04_23345 [QPL66753.1]
GH16+CBM13 (1): I3J04_28790 [QPL67397.1]
GH18 (2): I3J04_26480 [QPL66060.1]; I3J04_09005 [QPL62978.1]
GH18+CBM13+CBM5 (1): I3J04_28890 [QPL66988.1]
GH18+CBM5 (2): I3J04_27715 [QPL66280.1]; I3J04_18695 [QPL66661.1]
GH20 (2): I3J04_18265 [QPL64621.1]; I3J04_09930 [QPL63146.1]
GH23 (1): I3J04_12920 [QPL66567.1]
GH25 (2): I3J04_30635 [QPL67301.1]; I3J04_08155 [QPL62834.1]
GH26 (2): I3J04_16445 [QPL64301.1]; I3J04_16440 [QPL66619.1]
GH27+CBM51 (2): I3J04_26685 [QPL66095.1]; I3J04_03135 [QPL61940.1]
GH27+CBM51+CBM51 (1): I3J04_14745 [QPL63997.1]
GH28 (2): I3J04_03125 [QPL61938.1]; I3J04_03115 [QPL61936.1]
GH29 (1): I3J04_29185 [QPL67041.1]
GH29+CBM32 (1): I3J04_03110 [QPL61935.1]
GH31 (1): I3J04_25085 [QPL65809.1]
GH35 (1): I3J04_22320 [QPL65322.1]
GH36 (1): I3J04_02750 [QPL61870.1]
GH38 (1): I3J04_26870 [QPL66127.1]
GH46 (1): I3J04_03975 (fragment) [QPL66414.1]
GH75 (1): I3J04_03800 [QPL62060.1]
GH77 (1): I3J04_19445 (MalQ) [QPL64820.1]
GH89+CBM108 (1): I3J04_21215 [QPL66711.1]
GH95 (2): I3J04_03670 [QPL66408.1]; I3J04_04325 [QPL62150.1]
GH97 (1): I3J04_06655 [QPL62560.1]
GH101 (1): I3J04_22315 [QPL65321.1]
GH109 (1): I3J04_25740 [QPL65928.1]
GH113 (1): I3J04_26535 [QPL66071.1]
GH171 (1): I3J04_23675 [QPL65556.1]
GH178 (1): I3J04_20715 [QPL65043.1]
GH184 (1): I3J04_16105 [QPL64239.1]
GHnc (8): I3J04_23195 [QPL65477.1]; I3J04_20655 [QPL66696.1]; I3J04_29205 [QPL67045.1]; I3J04_11280 [QPL63382.1]; I3J04_09380 [QPL63050.1]; I3J04_09165 [QPL63010.1]; I3J04_08635 [QPL62914.1]; I3J04_01040 [QPL61574.1]
GHnc+CBM50 (4): I3J04_17520 [QPL64488.1]; I3J04_23445 [QPL65519.1]; I3J04_17515 [QPL64487.1]; I3J04_01880 [QPL61723.1]
GT1 (3): I3J04_29025 [QPL67012.1]; I3J04_27060 [QPL66160.1]; I3J04_04505 (MgT) [QPL62183.1]
GT2 (16): I3J04_26365 [QPL66039.1]; I3J04_15515 [QPL64135.1]; I3J04_26545 [QPL66073.1]; I3J04_30580 [QPL67291.1]; I3J04_17965 [QPL64572.1]; I3J04_16450 [QPL64302.1]; I3J04_00230 [QPL66344.1]; I3J04_00780 [QPL66356.1]; I3J04_24935 [QPL65782.1]; I3J04_26785 [QPL66113.1]; I3J04_18625 [QPL64682.1]; I3J04_12035 [QPL63518.1]; I3J04_17905 [QPL64561.1]; I3J04_09875 [QPL63135.1]; I3J04_01140 [QPL61592.1]; I3J04_00790 [QPL61533.1]
GT4 (15): I3J04_23335 [QPL65500.1]; I3J04_19705 [QPL64866.1]; I3J04_23450 [QPL65520.1]; I3J04_04140 [QPL66418.1]; I3J04_23895 [QPL65596.1]; I3J04_20705 [QPL65041.1]; I3J04_12660 (MshA) [QPL63633.1]; I3J04_24490 [QPL65698.1]; I3J04_21660 [QPL65204.1]; I3J04_00265 [QPL66345.1]; I3J04_19725 [QPL64870.1]; I3J04_01865 (GlgA) [QPL61721.1]; I3J04_09420 [QPL63057.1]; I3J04_07475 [QPL62709.1]; I3J04_02300 [QPL61794.1]
GT20 (1): I3J04_12465 [QPL63598.1]
GT28 (1): I3J04_21915 (MurG) [QPL65250.1]
GT35 (1): I3J04_07165 (GlgP) [QPL62655.1]
GT39 (1): I3J04_17250 [QPL64439.1]
GT51 (5): I3J04_15815 [QPL64187.1]; I3J04_14270 [QPL66582.1]; I3J04_18525 [QPL66656.1]; I3J04_01010 [QPL61568.1]; I3J04_09115 [QPL63000.1]
GT81 (1): I3J04_12475 [QPL63600.1]
GT119 (4): I3J04_21910 (FtsW) [QPL65249.1]; I3J04_19680 (RodA) [QPL64861.1]; I3J04_13970 [QPL63865.1]; I3J04_08070 [QPL62818.1]
GT121 (1): I3J04_09410 [QPL63055.1]
GTnc (4): I3J04_29740 [QPL67137.1]; I3J04_11890 [QPL66552.1]; I3J04_15290 [QPL64095.1]; I3J04_09695 [QPL63106.1]
PL8 (1): I3J04_06520 [QPL62538.1]
PL12 (1): I3J04_00275 [QPL61448.1]
PL31 (1): I3J04_00750 [QPL61526.1]
PL38 (1): I3J04_24825 [QPL65760.1]
PLnc (1): I3J04_12650 [QPL63632.1]
CE4 (3): I3J04_11880 [QPL63491.1]; I3J04_01585 [QPL61670.1]; I3J04_01755 [QPL61701.1]
CE7 (1): I3J04_00620 [QPL61502.1]
CE9 (1): I3J04_12435 (NagA) [QPL63592.1]
CE14 (2): I3J04_08885 (MshB) [QPL62955.1]; I3J04_09505 (McA) [QPL63073.1]
CEnc (1): I3J04_30455 [QPL67266.1]
AA10 (5): I3J04_23565 [QPL65538.1]; I3J04_18645 [QPL64685.1]; I3J04_30765 [QPL67327.1]; I3J04_11645 [QPL63451.1]; I3J04_01300 [QPL61621.1]
CBM2+GH18 (1): I3J04_07455 [QPL66472.1]
CBM3+GHnc (1): I3J04_28385 [QPL66902.1]
CBM6 (2): I3J04_03355 [QPL66405.1]; I3J04_02665 [QPL61854.1]
CBM12 (1): I3J04_01260 [QPL61613.1]
CBM12+GH19 (2): I3J04_11230 [QPL63374.1]; I3J04_11235 [QPL63375.1]
CBM13 (10): I3J04_28775 [QPL66969.1]; I3J04_26265 [QPL66021.1]; I3J04_29815 [QPL67151.1]; I3J04_18990 [QPL64739.1]; I3J04_30690 [QPL67312.1]; I3J04_07125 [QPL62647.1]; I3J04_09090 [QPL62995.1]; I3J04_03475 [QPL61998.1]; I3J04_00760 [QPL61528.1]; I3J04_03150 [QPL61942.1]
CBM16+GH18 (2): I3J04_06010 [QPL62451.1]; I3J04_09275 [QPL63030.1]
CBM35 (1): I3J04_12420 [QPL63589.1]
CBM35+CBM35 (1): I3J04_15845 [QPL66612.1]
CBM35+GH105 (1): I3J04_03440 [QPL61992.1]
CBM35+GH28 (1): I3J04_03430 [QPL61990.1]
CBM35+GH5 (1): I3J04_00610 [QPL61500.1]
CBM48+GH13 (3): I3J04_07185 (GlgB) [QPL66468.1]; I3J04_04540 (GlgX) [QPL62189.1]; I3J04_04575 (TreZ) [QPL62195.1]
CBM50 (2): I3J04_27865 [QPL66308.1]; I3J04_02745 [QPL61869.1]
CBM57 (1): I3J04_27535 [QPL66248.1]
CBMnc (1): I3J04_15570 [QPL64146.1]
CBMnc+GH92 (1): I3J04_04770 [QPL66434.1]